Protein export - Novosphingobium olei
KEGG pathway nol03060
Organism: Novosphingobium olei (Prokaryotes > Bacteria > Alphaproteobacteria > Novosphingobium)
Derived from the reference map by orthology, which does not show that the pathway is active here.
Only part of this genome's gene assignments is listed here.
Class: Genetic Information Processing > Folding, sorting and degradation

Genes:
- secA (NSDW_11250): preprotein translocase subunit SecA [K03070; EC 7.4.2.8]
- secB (NSDW_03550): preprotein translocase subunit SecB [K03071]
- secE (NSDW_29200): preprotein translocase subunit SecE [K03073]
- secF (NSDW_18430): preprotein translocase subunit SecF [K03074]
- secG (NSDW_17840): preprotein translocase subunit SecG [K03075]
- secY (NSDW_08610): preprotein translocase subunit SecY [K03076]
- lepB (NSDW_14860): signal peptidase I [K03100; EC 3.4.21.89]
- lepB (NSDW_26800): signal peptidase I [K03100; EC 3.4.21.89]
- lspA (NSDW_36520): signal peptidase II [K03101; EC 3.4.23.36]
- ffh (NSDW_24390): signal recognition particle subunit SRP54 [K03106; EC 3.6.5.4]
- ftsY (NSDW_24430): fused signal recognition particle receptor [K03110]
- tatB (NSDW_27750): sec-independent protein translocase protein TatB [K03117]
- tatC (NSDW_27760): sec-independent protein translocase protein TatC [K03118]
- yajC (NSDW_18450): preprotein translocase subunit YajC [K03210]
- yidC (NSDW_03470): YidC/Oxa1 family membrane protein insertase [K03217]
